Lysine degradation - Roseicyclus elongatus
KEGG pathway red00310
Organism: Roseicyclus elongatus (Prokaryotes > Bacteria > Alphaproteobacteria > Roseicyclus)
Genes are placed on KEGG's reference pathway by orthology. The organism may not use every step.
Class: Metabolism > Amino acid metabolism

Reactions:
  5-Oxopentanoate <=> Glutarate. 5-Oxopentanoate + NAD+ + H2O <=> Glutarate + NADH + H+ (R02401, EC 1.2.1.20). Catalysed by succinate-semialdehyde dehydrogenase / glutarate-semialdehyde dehydrogenase: roselon_00584, roselon_01270, roselon_03662.
  Glutarate => Glutaryl-CoA. Glutarate + Succinyl-CoA <=> Glutaryl-CoA + Succinate (R13035, EC 2.8.3.-). Catalysed by glutaryl-CoA transferase: roselon_00867.
  Glutaryl-CoA => Crotonoyl-CoA. Glutaryl-CoA + Electron-transferring flavoprotein <=> Crotonoyl-CoA + Reduced electron-transferring flavoprotein + CO2 (R02488, EC 1.3.8.6). Catalysed by glutaryl-CoA dehydrogenase: roselon_02285.
  Crotonoyl-CoA => (S)-3-Hydroxybutanoyl-CoA. (S)-3-Hydroxybutanoyl-CoA <=> Crotonoyl-CoA + H2O (R03026, EC 4.2.1.17). Catalysed by 3-hydroxyacyl-CoA dehydrogenase / enoyl-CoA hydratase / 3-hydroxybutyryl-CoA epimerase: roselon_03627.
  (S)-3-Hydroxybutanoyl-CoA <=> Acetoacetyl-CoA. (S)-3-Hydroxybutanoyl-CoA + NAD+ <=> Acetoacetyl-CoA + NADH + H+ (R01975, EC 1.1.1.35). Catalysed by 3-hydroxyacyl-CoA dehydrogenase / enoyl-CoA hydratase / 3-hydroxybutyryl-CoA epimerase: roselon_03627.
  Acetoacetyl-CoA => Acetyl-CoA. 2 Acetyl-CoA <=> CoA + Acetoacetyl-CoA (R00238, EC 2.3.1.9). Catalysed by acetyl-CoA C-acetyltransferase: roselon_00994, roselon_01479, roselon_00829, roselon_03624.
  [Dihydrolipoyllysine-residue succinyltransferase] S-glutaryldihydrolipoyllysine => Glutaryl-CoA. Glutaryl-CoA + Enzyme N6-(dihydrolipoyl)lysine <=> CoA + [Dihydrolipoyllysine-residue succinyltransferase] S-glutaryldihydrolipoyllysine (R02571, EC 2.3.1.61). Catalysed by 2-oxoglutarate dehydrogenase E2 component (dihydrolipoamide succinyltransferase): roselon_01736.
  Enzyme N6-(dihydrolipoyl)lysine => Enzyme N6-(lipoyl)lysine. Enzyme N6-(dihydrolipoyl)lysine + NAD+ <=> Enzyme N6-(lipoyl)lysine + NADH + H+ (R07618, EC 1.8.1.4). Catalysed by dihydrolipoyl dehydrogenase: roselon_01740, roselon_02604.
  (S)-5-Amino-3-oxohexanoic acid => Acetoacetate + L-3-Aminobutyryl-CoA. (S)-5-Amino-3-oxohexanoic acid + Acetyl-CoA <=> L-3-Aminobutyryl-CoA + Acetoacetate (R10564, EC 2.3.1.247). Catalysed by 3-keto-5-aminohexanoate cleavage enzyme: roselon_03008.
  L-Lysine => N6-(L-1,3-Dicarboxypropyl)-L-lysine. N6-(L-1,3-Dicarboxypropyl)-L-lysine + NAD+ + H2O <=> L-Lysine + 2-Oxoglutarate + NADH + H+ (R00715, EC 1.5.1.7). Catalysed by saccharopine dehydrogenase (NAD+, L-lysine forming): roselon_00774.
  D-Lysine <=> 6-Amino-2-oxohexanoate. D-Lysine + 2-Oxo acid <=> 6-Amino-2-oxohexanoate + D-Amino acid (R02851, EC 2.6.1.21). Catalysed by D-alanine transaminase: roselon_00933.
  4-Trimethylammoniobutanal => 4-Trimethylammoniobutanoate. 4-Trimethylammoniobutanal + NAD+ + H2O <=> 4-Trimethylammoniobutanoate + NADH + H+ (R03283, EC 1.2.1.3). Catalysed by aldehyde dehydrogenase (NAD+): roselon_00796.
